Gluconeogenesis in Tolypocladium ophioglossoides CBS 100239

Class: Carbohydrate biosynthesis. Proteins placed by automatic annotation (unreviewed entries).

Member: triose-phosphate isomerase (EC 5.3.1.1). Genes: TOPH_00713 (A0A0L0NLU6)
  D-glyceraldehyde 3-phosphate = dihydroxyacetone phosphate [RHEA:18585]
Member: phosphoenolpyruvate carboxykinase (ATP) (EC 4.1.1.49). Genes: TOPH_04727 (A0A0L0N9S8)
  oxaloacetate + ATP = phosphoenolpyruvate + ADP + CO2 [RHEA:18617]
Member: pyruvate carboxylase (EC 6.4.1.1). Genes: TOPH_00298 (A0A0L0NKS2)
  hydrogencarbonate + pyruvate + ATP = oxaloacetate + ADP + phosphate + H(+) [RHEA:20844]
